Coenzyme A biosynthesis in Pedococcus bigeumensis

Class: Cofactor biosynthesis. Proteins placed by automatic annotation (unreviewed entries).

Sub-pathway: CoA from (R)-pantothenate
Step 1 of 5: pantothenate kinase (EC 2.7.1.33). Genes: coaA (EAH86_00350, A0A502D0G0)
  (R)-pantothenate + ATP = (R)-4'-phosphopantothenate + ADP + H(+) [RHEA:16373]
Step 3 of 5: phosphopantothenoylcysteine decarboxylase (EC 4.1.1.36); phosphopantothenate--cysteine ligase (CTP) (EC 6.3.2.5). Genes: coaBC (EAH86_04740, A0A502D4Q1)
  N-[(R)-4-phosphopantothenoyl]-L-cysteine + H(+) = (R)-4'-phosphopantetheine + CO2 [RHEA:16793]
  (R)-4'-phosphopantothenate + L-cysteine + CTP = N-[(R)-4-phosphopantothenoyl]-L-cysteine + CMP + diphosphate + H(+) [RHEA:19397]
Step 4 of 5: pantetheine-phosphate adenylyltransferase (EC 2.7.7.3). Genes: coaD (EAH86_13280, A0A502CU19)
  (R)-4'-phosphopantetheine + ATP + H(+) = 3'-dephospho-CoA + diphosphate [RHEA:19801]
Step 5 of 5: dephospho-CoA kinase (EC 2.7.1.24). Genes: coaE (EAH86_05355, A0A502CYZ9)
  3'-dephospho-CoA + ATP = ADP + CoA + H(+) [RHEA:18245]
